Glycine biosynthesis in Zhongshania aliphaticivorans

Class: Amino-acid biosynthesis. Proteins placed by automatic annotation (unreviewed entries).

Sub-pathway: glycine from L-serine
Step 1 of 1: glycine hydroxymethyltransferase (EC 2.1.2.1). Genes: glyA (IHBHHGIJ_00109, A0A5S9MRV7)
  (6R)-5,10-methylene-5,6,7,8-tetrahydrofolate + glycine + H2O = (6S)-5,6,7,8-tetrahydrofolate + L-serine [RHEA:15481]
